Phenylalanine, tyrosine and tryptophan biosynthesis - Paucibacter sp. KCTC 42545
KEGG pathway pkt00400
Organism: Paucibacter sp. KCTC 42545 (Prokaryotes > Bacteria > Betaproteobacteria > Roseateles)
Derived from the reference map by orthology, which does not show that the pathway is active here.
Only part of this genome's gene assignments is listed here.
Class: Metabolism > Amino acid metabolism

Shikimate pathway, phosphoenolpyruvate + erythrose-4P => chorismate (module M00022, complete in this genome)
1. Phosphoenolpyruvate + D-Erythrose 4-phosphate => 2-Dehydro-3-deoxy-D-arabino-heptonate 7-phosphate. Phosphoenolpyruvate + D-Erythrose 4-phosphate + H2O <=> 2-Dehydro-3-deoxy-D-arabino-heptonate 7-phosphate + Orthophosphate (R01826, EC 2.5.1.54). Catalysed by 3-deoxy-7-phosphoheptulonate synthase: AT984_09920, AT984_15200.
2. 2-Dehydro-3-deoxy-D-arabino-heptonate 7-phosphate => 3-Dehydroquinate. 2-Dehydro-3-deoxy-D-arabino-heptonate 7-phosphate <=> 3-Dehydroquinate + Orthophosphate (R03083, EC 4.2.3.4). Catalysed by 3-dehydroquinate synthase: AT984_14945.
3. 3-Dehydroquinate <=> 3-Dehydroshikimate. 3-Dehydroquinate <=> 3-Dehydroshikimate + H2O (R03084, EC 4.2.1.10). Catalysed by 3-dehydroquinate dehydratase II: AT984_14300.
4. 3-Dehydroshikimate <=> Shikimate. Shikimate + NADP+ <=> 3-Dehydroshikimate + NADPH + H+ (R02413, EC 1.1.1.25). Catalysed by shikimate dehydrogenase: aroE (AT984_14280).
5. Shikimate => Shikimate 3-phosphate. ATP + Shikimate <=> ADP + Shikimate 3-phosphate (R02412, EC 2.7.1.71). Catalysed by shikimate kinase: AT984_14950.
6. Shikimate 3-phosphate <=> 5-O-(1-Carboxyvinyl)-3-phosphoshikimate. Phosphoenolpyruvate + Shikimate 3-phosphate <=> Orthophosphate + 5-O-(1-Carboxyvinyl)-3-phosphoshikimate (R03460, EC 2.5.1.19). Catalysed by 3-phosphoshikimate 1-carboxyvinyltransferase: AT984_05635.
7. 5-O-(1-Carboxyvinyl)-3-phosphoshikimate => Chorismate. 5-O-(1-Carboxyvinyl)-3-phosphoshikimate <=> Chorismate + Orthophosphate (R01714, EC 4.2.3.5). Catalysed by chorismate synthase: AT984_07810.

Tryptophan biosynthesis, chorismate => tryptophan (module M00023, complete in this genome)
1. Chorismate => Anthranilate. Chorismate + Ammonia <=> Anthranilate + Pyruvate + H2O (R00985, EC 4.1.3.27). Catalysed by anthranilate synthase component I: AT984_21655; anthranilate synthase component II: AT984_21660. Alternatively: Chorismate + L-Glutamine <=> Anthranilate + Pyruvate + L-Glutamate (R00986, EC 4.1.3.27). Catalysed by anthranilate synthase component I: AT984_21655; anthranilate synthase component II: AT984_21660.
2. Anthranilate <=> N-(5-Phospho-D-ribosyl)anthranilate. N-(5-Phospho-D-ribosyl)anthranilate + Diphosphate <=> Anthranilate + 5-Phospho-alpha-D-ribose 1-diphosphate (R01073, EC 2.4.2.18). Catalysed by anthranilate phosphoribosyltransferase: trpD (AT984_21670).
3. N-(5-Phospho-D-ribosyl)anthranilate <=> 1-(2-Carboxyphenylamino)-1-deoxy-D-ribulose 5-phosphate (R03509, EC 5.3.1.24). Catalysed by phosphoribosylanthranilate isomerase: AT984_09070.
4. 1-(2-Carboxyphenylamino)-1-deoxy-D-ribulose 5-phosphate <=> Indoleglycerol phosphate. 1-(2-Carboxyphenylamino)-1-deoxy-D-ribulose 5-phosphate <=> Indoleglycerol phosphate + CO2 + H2O (R03508, EC 4.1.1.48). Catalysed by indole-3-glycerol phosphate synthase: trpC (AT984_21680).
5. Indoleglycerol phosphate <=> L-Tryptophan. L-Serine + Indoleglycerol phosphate <=> L-Tryptophan + D-Glyceraldehyde 3-phosphate + H2O (R02722, EC 4.2.1.20). Catalysed by tryptophan synthase alpha chain: AT984_09060; tryptophan synthase beta chain: AT984_09065.

Phenylalanine biosynthesis, chorismate => phenylpyruvate => phenylalanine (module M00024, complete in this genome)
1. Chorismate <=> Prephenate (R01715, EC 5.4.99.5). Catalysed by chorismate mutase / prephenate dehydratase: AT984_05645.
2. Prephenate => Phenylpyruvate. Prephenate <=> Phenylpyruvate + H2O + CO2 (R01373, EC 4.2.1.51). Catalysed by chorismate mutase / prephenate dehydratase: AT984_05645.
3. Phenylpyruvate <=> L-Phenylalanine. L-Phenylalanine + 2-Oxoglutarate <=> Phenylpyruvate + L-Glutamate (R00694, EC 2.6.1.57, 2.6.1.9). Catalysed by histidinol-phosphate aminotransferase: AT984_01525, AT984_01590; aromatic-amino-acid transaminase: AT984_07575, AT984_19320.

Tyrosine biosynthesis, chorismate => HPP => tyrosine (module M00025, complete in this genome)
1. Chorismate <=> Prephenate. Reaction R01715 (AT984_05645), as in step 1 of module M00024.
2. Prephenate <=> 3-(4-Hydroxyphenyl)pyruvate. Prephenate + NAD+ <=> 3-(4-Hydroxyphenyl)pyruvate + CO2 + NADH + H+ (R01728, EC 1.3.1.12). Catalysed by prephenate dehydrogenase: AT984_05640.
3. 3-(4-Hydroxyphenyl)pyruvate <=> L-Tyrosine. L-Tyrosine + 2-Oxoglutarate <=> 3-(4-Hydroxyphenyl)pyruvate + L-Glutamate (R00734, EC 2.6.1.57, 2.6.1.9). Catalysed by histidinol-phosphate aminotransferase: AT984_01525, AT984_01590; aromatic-amino-acid transaminase: AT984_07575, AT984_19320.

Further reactions
- Prephenate => L-Arogenate. Oxaloacetate + L-Arogenate <=> L-Aspartate + Prephenate (R01731, EC 2.6.1.57). Catalysed by aromatic-amino-acid transaminase: AT984_07575, AT984_19320.
- L-Arogenate => L-Phenylalanine. L-Arogenate <=> L-Phenylalanine + H2O + CO2 (R00691, EC 4.2.1.51). Catalysed by chorismate mutase / prephenate dehydratase: AT984_05645.
- Indoleglycerol phosphate <=> Indole. Indoleglycerol phosphate <=> Indole + D-Glyceraldehyde 3-phosphate (R02340, EC 4.2.1.20). Catalysed by tryptophan synthase alpha chain: AT984_09060; tryptophan synthase beta chain: AT984_09065.
- Indole => L-Tryptophan. L-Serine + Indole <=> L-Tryptophan + H2O (R00674, EC 4.2.1.20). Catalysed by tryptophan synthase alpha chain: AT984_09060; tryptophan synthase beta chain: AT984_09065.

Modules complete in this genome
- Shikimate pathway, phosphoenolpyruvate + erythrose-4P => chorismate (M00022)
- Tryptophan biosynthesis, chorismate => tryptophan (M00023)
- Phenylalanine biosynthesis, chorismate => phenylpyruvate => phenylalanine (M00024)
- Tyrosine biosynthesis, chorismate => HPP => tyrosine (M00025)
